A KEGG organism pathway
Organism: Nitrospira moscoviensis (Prokaryotes > Bacteria > Nitrospirota > Nitrospira)
The steps and any description are KEGG's general ones. This genome's genes are matched to them by orthology.

Reaction sequence 1
1) 5-Phospho-alpha-D-ribose 1-diphosphate + L-Glutamine => 5-Phosphoribosylamine. 5-Phosphoribosylamine + Diphosphate + L-Glutamate <=> L-Glutamine + 5-Phospho-alpha-D-ribose 1-diphosphate + H2O (R01072, EC 2.4.2.14). Catalysed by amidophosphoribosyltransferase: purF (NITMOv2_1314).
2) 5-Phosphoribosylamine => 5'-Phosphoribosylglycinamide. ATP + 5-Phosphoribosylamine + Glycine <=> ADP + Orthophosphate + 5'-Phosphoribosylglycinamide (R04144, EC 6.3.4.13). Catalysed by phosphoribosylamine---glycine ligase: purD (NITMOv2_2047).
3) 5'-Phosphoribosylglycinamide => 5'-Phosphoribosyl-N-formylglycinamide. 10-Formyltetrahydrofolate + 5'-Phosphoribosylglycinamide <=> Tetrahydrofolate + 5'-Phosphoribosyl-N-formylglycinamide (R04325, EC 2.1.2.2). Catalysed by phosphoribosylglycinamide formyltransferase 1: NITMOv2_1115.
4) 5'-Phosphoribosyl-N-formylglycinamide => 2-(Formamido)-N1-(5'-phosphoribosyl)acetamidine. ATP + 5'-Phosphoribosyl-N-formylglycinamide + L-Glutamine + H2O <=> ADP + Orthophosphate + 2-(Formamido)-N1-(5'-phosphoribosyl)acetamidine + L-Glutamate (R04463, EC 6.3.5.3). Catalysed by phosphoribosylformylglycinamidine synthase subunit PurS: NITMOv2_1304; phosphoribosylformylglycinamidine synthase subunit PurQ / glutaminase: purQ (NITMOv2_1305); phosphoribosylformylglycinamidine synthase subunit PurL: purL (NITMOv2_1313).
5) 2-(Formamido)-N1-(5'-phosphoribosyl)acetamidine => Aminoimidazole ribotide. ATP + 2-(Formamido)-N1-(5'-phosphoribosyl)acetamidine <=> ADP + Orthophosphate + Aminoimidazole ribotide (R04208, EC 6.3.3.1). Catalysed by phosphoribosylformylglycinamidine cyclo-ligase: purM (NITMOv2_1114).
6) Aminoimidazole ribotide => 5-Carboxyamino-1-(5-phospho-D-ribosyl)imidazole. ATP + Aminoimidazole ribotide + HCO3- <=> ADP + Orthophosphate + 5-Carboxyamino-1-(5-phospho-D-ribosyl)imidazole (R07404, EC 6.3.4.18). Catalysed by 5-(carboxyamino)imidazole ribonucleotide synthase: purK (NITMOv2_4290).
7) 5-Carboxyamino-1-(5-phospho-D-ribosyl)imidazole <=> 1-(5-Phospho-D-ribosyl)-5-amino-4-imidazolecarboxylate (R07405, EC 5.4.99.18). Catalysed by 5-(carboxyamino)imidazole ribonucleotide mutase: purE (NITMOv2_4291).
8) 1-(5-Phospho-D-ribosyl)-5-amino-4-imidazolecarboxylate <=> 1-(5'-Phosphoribosyl)-5-amino-4-(N-succinocarboxamide)-imidazole. ATP + 1-(5-Phospho-D-ribosyl)-5-amino-4-imidazolecarboxylate + L-Aspartate <=> ADP + Orthophosphate + 1-(5'-Phosphoribosyl)-5-amino-4-(N-succinocarboxamide)-imidazole (R04591, EC 6.3.2.6). Catalysed by phosphoribosylaminoimidazole-succinocarboxamide synthase: purC (NITMOv2_1302).
9) 1-(5'-Phosphoribosyl)-5-amino-4-(N-succinocarboxamide)-imidazole <=> 1-(5'-Phosphoribosyl)-5-amino-4-imidazolecarboxamide. 1-(5'-Phosphoribosyl)-5-amino-4-(N-succinocarboxamide)-imidazole <=> Fumarate + 1-(5'-Phosphoribosyl)-5-amino-4-imidazolecarboxamide (R04559, EC 4.3.2.2). Catalysed by adenylosuccinate lyase: purB (NITMOv2_1300).
10) 1-(5'-Phosphoribosyl)-5-amino-4-imidazolecarboxamide => 1-(5'-Phosphoribosyl)-5-formamido-4-imidazolecarboxamide. 10-Formyltetrahydrofolate + 1-(5'-Phosphoribosyl)-5-amino-4-imidazolecarboxamide <=> Tetrahydrofolate + 1-(5'-Phosphoribosyl)-5-formamido-4-imidazolecarboxamide (R04560, EC 2.1.2.3). Catalysed by phosphoribosylaminoimidazolecarboxamide formyltransferase / IMP cyclohydrolase: purH (NITMOv2_2046).
11) 1-(5'-Phosphoribosyl)-5-formamido-4-imidazolecarboxamide <=> IMP. IMP + H2O <=> 1-(5'-Phosphoribosyl)-5-formamido-4-imidazolecarboxamide (R01127, EC 3.5.4.10). Catalysed by phosphoribosylaminoimidazolecarboxamide formyltransferase / IMP cyclohydrolase: purH.

Reaction sequence 2
1) IMP => Xanthosine 5'-phosphate. IMP + NAD+ + H2O <=> Xanthosine 5'-phosphate + NADH + H+ (R01130, EC 1.1.1.205). Catalysed by IMP dehydrogenase: guaB (NITMOv2_1343).
2) Xanthosine 5'-phosphate => GMP. ATP + Xanthosine 5'-phosphate + Ammonia <=> AMP + Diphosphate + GMP (R01230, EC 6.3.5.2). Catalysed by GMP synthase (glutamine-hydrolysing): guaA (NITMOv2_1344). Alternatively: ATP + Xanthosine 5'-phosphate + L-Glutamine + H2O <=> AMP + Diphosphate + GMP + L-Glutamate (R01231, EC 6.3.5.2). Catalysed by GMP synthase (glutamine-hydrolysing): guaA.
3) GMP <=> GDP. ATP + GMP <=> ADP + GDP (R00332, EC 2.7.4.8). Catalysed by guanylate kinase: gmk (NITMOv2_2079).
4) GDP <=> GTP. ATP + GDP <=> ADP + GTP (R00330, EC 2.7.4.6). Catalysed by nucleoside-diphosphate kinase: ndk (NITMOv2_1817).

Reaction sequence 3
1) IMP => N6-(1,2-Dicarboxyethyl)-AMP. GTP + IMP + L-Aspartate <=> GDP + Orthophosphate + N6-(1,2-Dicarboxyethyl)-AMP (R01135, EC 6.3.4.4). Catalysed by adenylosuccinate synthase: purA (NITMOv2_4054).
2) N6-(1,2-Dicarboxyethyl)-AMP => AMP. N6-(1,2-Dicarboxyethyl)-AMP <=> Fumarate + AMP (R01083, EC 4.3.2.2). Catalysed by adenylosuccinate lyase: purB.
3) AMP <=> ADP. ATP + AMP <=> 2 ADP (R00127, EC 2.7.4.3). Catalysed by adenylate kinase: adk (NITMOv2_1227).
4) ADP <=> ATP. ATP + NDP <=> ADP + Nucleoside triphosphate (R00331, EC 2.7.4.6). Catalysed by nucleoside-diphosphate kinase: ndk.

Reaction sequence 4
1) ADP => dADP. dADP + Thioredoxin disulfide + H2O <=> Thioredoxin + ADP (R02017, EC 1.17.4.1). Catalysed by ribonucleoside-diphosphate reductase alpha chain: nrdZ (NITMOv2_1430), NITMOv2_1557, nrdJ (NITMOv2_2304), NITMOv2_3144.
2) dADP <=> dATP. ATP + dADP <=> ADP + dATP (R01137, EC 2.7.4.6). Catalysed by nucleoside-diphosphate kinase: ndk.
3) New starting compound: GDP => dGDP. dGDP + Thioredoxin disulfide + H2O <=> GDP + Thioredoxin (R02019, EC 1.17.4.1). Catalysed by ribonucleoside-diphosphate reductase alpha chain: nrdZ, NITMOv2_1557, nrdJ, NITMOv2_3144.
4) dGDP <=> dGTP. ATP + dGDP <=> ADP + dGTP (R01857, EC 2.7.4.6). Catalysed by nucleoside-diphosphate kinase: ndk.
5) New starting compound: CDP => dCDP. dCDP + Thioredoxin disulfide + H2O <=> Thioredoxin + CDP (R02024, EC 1.17.4.1). Catalysed by ribonucleoside-diphosphate reductase alpha chain: nrdZ, NITMOv2_1557, nrdJ, NITMOv2_3144.
6) dCDP => dCTP. ATP + dCDP <=> ADP + dCTP (R02326, EC 2.7.4.6). Catalysed by nucleoside-diphosphate kinase: ndk.
7) New starting compound: UDP => dUDP. dUDP + Thioredoxin disulfide + H2O <=> Thioredoxin + UDP (R02018, EC 1.17.4.1). Catalysed by ribonucleoside-diphosphate reductase alpha chain: nrdZ, NITMOv2_1557, nrdJ, NITMOv2_3144.
8) dUDP => dUTP. ATP + dUDP <=> ADP + dUTP (R02331, EC 2.7.4.6). Catalysed by nucleoside-diphosphate kinase: ndk.

Reaction sequence 5 (genes listed for only part of it)
1) AMP => IMP. Reaction R00181. No gene is listed for this step.
2) IMP => Inosine. IMP + H2O <=> Inosine + Orthophosphate (R01126, EC 3.1.3.5, 3.1.3.-). Catalysed by 5'/3'-nucleotidase: surE (NITMOv2_4461); GMP/IMP 5'-nucleotidase: NITMOv2_4584.
3) From the substrate of step 1: AMP => Adenosine. AMP + H2O <=> Adenosine + Orthophosphate (R00183, EC 3.1.3.5). Catalysed by 5'/3'-nucleotidase: surE.
4) Adenosine => Inosine. Adenosine + H2O <=> Inosine + Ammonia (R01560, EC 3.5.4.4). Catalysed by purine-nucleoside/S-methyl-5'-thioadenosine phosphorylase / adenosine deaminase: NITMOv2_0629.
5) Inosine <=> Hypoxanthine. Inosine + Orthophosphate <=> Hypoxanthine + alpha-D-Ribose 1-phosphate (R01863, EC 2.4.2.1). Catalysed by purine-nucleoside/S-methyl-5'-thioadenosine phosphorylase / adenosine deaminase: NITMOv2_0629.
6) Hypoxanthine => Xanthine. Reaction R01768 or R01769. No gene is listed for this step.
7) Xanthine => Urate. Reaction R02103 or R02107. No gene is listed for this step.

Reaction sequence 6 (genes listed for only part of it)
1) GMP => Guanosine. GMP + H2O <=> Guanosine + Orthophosphate (R01227, EC 3.1.3.5, 3.1.3.-). Catalysed by 5'/3'-nucleotidase: surE; GMP/IMP 5'-nucleotidase: NITMOv2_4584.
2) Guanosine <=> Guanine. Guanosine + Orthophosphate <=> Guanine + alpha-D-Ribose 1-phosphate (R02147, EC 2.4.2.1). Catalysed by purine-nucleoside/S-methyl-5'-thioadenosine phosphorylase / adenosine deaminase: NITMOv2_0629.
3) Guanine => Xanthine. Reaction R01676. No gene is listed for this step.
4) Xanthine => Urate. Reaction R02103 or R02107. No gene is listed for this step.

Further reactions
- D-Ribose 5-phosphate => 5-Phospho-alpha-D-ribose 1-diphosphate. ATP + D-Ribose 5-phosphate <=> AMP + 5-Phospho-alpha-D-ribose 1-diphosphate (R01049, EC 2.7.6.1). Catalysed by ribose-phosphate pyrophosphokinase: prsA (NITMOv2_0641).
- 1-(5'-Phosphoribosyl)-5-amino-4-imidazolecarboxamide <=> 5-Amino-4-imidazolecarboxyamide. 1-(5'-Phosphoribosyl)-5-amino-4-imidazolecarboxamide + Diphosphate <=> 5-Amino-4-imidazolecarboxyamide + 5-Phospho-alpha-D-ribose 1-diphosphate (R04378, EC 2.4.2.7). Catalysed by adenine phosphoribosyltransferase: apt (NITMOv2_1142).
- Hypoxanthine => IMP. IMP + Diphosphate <=> Hypoxanthine + 5-Phospho-alpha-D-ribose 1-diphosphate (R01132, EC 2.4.2.8). Catalysed by hypoxanthine phosphoribosyltransferase: hpt (NITMOv2_1779).
- dAMP <=> dADP. ATP + dAMP <=> ADP + dADP (R01547, EC 2.7.4.3). Catalysed by adenylate kinase: adk.
- dAMP <=> Deoxyadenosine. dAMP + H2O <=> Deoxyadenosine + Orthophosphate (R02088, EC 3.1.3.5). Catalysed by 5'/3'-nucleotidase: surE.
- AMP <=> Adenine. AMP + Diphosphate <=> Adenine + 5-Phospho-alpha-D-ribose 1-diphosphate (R00190, EC 2.4.2.7). Catalysed by adenine phosphoribosyltransferase: apt.
- Adenosine <=> Adenine. Adenosine + Orthophosphate <=> Adenine + alpha-D-Ribose 1-phosphate (R01561, EC 2.4.2.1). Catalysed by purine-nucleoside/S-methyl-5'-thioadenosine phosphorylase / adenosine deaminase: NITMOv2_0629.
- Xanthine => Xanthosine 5'-phosphate. Xanthosine 5'-phosphate + Diphosphate <=> Xanthine + 5-Phospho-alpha-D-ribose 1-diphosphate (R02142, EC 2.4.2.8). Catalysed by hypoxanthine phosphoribosyltransferase: hpt.
- Xanthosine 5'-phosphate => Xanthosine. Xanthosine 5'-phosphate + H2O <=> Xanthosine + Orthophosphate (R02719, EC 3.1.3.5). Catalysed by 5'/3'-nucleotidase: surE.
- Urea => HCO3- + Ammonia. Urea + 2 H2O <=> HCO3- + 2 Ammonia (R13420, EC 3.5.1.5). Catalysed by urease subunit alpha: ureC (NITMOv2_1260); urease subunit gamma: ureA (NITMOv2_1253).
- ADP => P1,P4-Bis(5'-adenosyl)tetraphosphate. ADP + ATP <=> Orthophosphate + P1,P4-Bis(5'-adenosyl)tetraphosphate (R00126, EC 2.7.7.53). Catalysed by sulfate adenylyltransferase (ADP) / ATP adenylyltransferase: NITMOv2_1952.
- P1,P4-Bis(5'-adenosyl)tetraphosphate => ADP. P1,P4-Bis(5'-adenosyl)tetraphosphate + H2O <=> 2 ADP (R00125, EC 3.6.1.41). Catalysed by bis(5'-nucleosyl)-tetraphosphatase (symmetrical): apaH (NITMOv2_0671).
- ATP => AMP. ATP + H2O <=> AMP + Diphosphate (R00087, EC 3.6.1.9). Catalysed by nucleoside triphosphate diphosphatase: mazG (NITMOv2_1110).
- Guanine => GMP. GMP + Diphosphate <=> Guanine + 5-Phospho-alpha-D-ribose 1-diphosphate (R01229, EC 2.4.2.8). Catalysed by hypoxanthine phosphoribosyltransferase: hpt.
- dGTP => dGMP. dGTP + H2O <=> dGMP + Diphosphate (R01855, EC 3.6.1.-). Catalysed by XTP/dITP diphosphohydrolase: NITMOv2_2362.
- dGMP <=> Deoxyguanosine. dGMP + H2O <=> Deoxyguanosine + Orthophosphate (R01968, EC 3.1.3.5). Catalysed by 5'/3'-nucleotidase: surE.
- dGMP <=> dGDP. ATP + dGMP <=> ADP + dGDP (R02090, EC 2.7.4.8). Catalysed by guanylate kinase: gmk.
- N6-Succino-2-amino-2'-deoxyadenylate => dZMP. N6-Succino-2-amino-2'-deoxyadenylate <=> dZMP + Fumarate (R12851, EC 4.3.2.2). Catalysed by adenylosuccinate lyase: purB.
- dZMP => dZDP. dZMP + ATP <=> dZDP + ADP (R12852, EC 2.7.4.8). Catalysed by guanylate kinase: gmk.
- dZDP => dZTP. dZDP + ATP <=> dZTP + ADP (R12853, EC 2.7.4.6). Catalysed by nucleoside-diphosphate kinase: ndk.
- GTP => GMP. GTP + H2O <=> GMP + Diphosphate (R00426, EC 3.6.1.9). Catalysed by nucleoside triphosphate diphosphatase: mazG.
- GTP => Guanosine 3'-diphosphate 5'-triphosphate. ATP + GTP <=> AMP + Guanosine 3'-diphosphate 5'-triphosphate (R00429, EC 2.7.6.5). Catalysed by GTP diphosphokinase / guanosine-3',5'-bis(diphosphate) 3'-diphosphatase: relA (NITMOv2_3608).
- Guanosine 3'-diphosphate 5'-triphosphate <=> Guanosine 3',5'-bis(diphosphate). Guanosine 3'-diphosphate 5'-triphosphate + H2O <=> Guanosine 3',5'-bis(diphosphate) + Orthophosphate (R03409, EC 3.6.1.11, 3.6.1.40). Catalysed by exopolyphosphatase / guanosine-5'-triphosphate,3'-diphosphate pyrophosphatase: gppA (NITMOv2_1329), NITMOv2_4660.
- Guanosine 3',5'-bis(diphosphate) <=> GDP. Guanosine 3',5'-bis(diphosphate) + H2O <=> GDP + Diphosphate (R00336, EC 3.1.7.2). Catalysed by GTP diphosphokinase / guanosine-3',5'-bis(diphosphate) 3'-diphosphatase: relA.
- IDP <=> ITP. ATP + IDP <=> ADP + ITP (R00722, EC 2.7.4.6). Catalysed by nucleoside-diphosphate kinase: ndk.
- ITP => IMP. ITP + H2O <=> IMP + Diphosphate (R00720, EC 3.6.1.66). Catalysed by XTP/dITP diphosphohydrolase: NITMOv2_2362; nucleoside triphosphate diphosphatase: mazG.
- ADP-ribose => D-Ribose 5-phosphate. ADP-ribose + H2O <=> AMP + D-Ribose 5-phosphate (R01054, EC 3.6.1.13, 3.6.1.-). Catalysed by ADP-ribose diphosphatase: nudF (NITMOv2_0236).
- alpha-D-Ribose 1-phosphate <=> D-Ribose 5-phosphate (R01057, EC 5.4.2.2, 5.4.2.7). Catalysed by phosphoglucomutase: pgm (NITMOv2_2060); phosphopentomutase: NITMOv2_2483; phosphomannomutase / phosphoglucomutase: manB_pgm (NITMOv2_3476).
- XTP => Xanthosine 5'-phosphate. XTP + H2O <=> Xanthosine 5'-phosphate + Diphosphate (R02720, EC 3.6.1.66). Catalysed by XTP/dITP diphosphohydrolase: NITMOv2_2362.
- dIDP <=> dITP. ATP + dIDP <=> ADP + dITP (R03530, EC 2.7.4.6). Catalysed by nucleoside-diphosphate kinase: ndk.
- dITP => 2'-Deoxyinosine 5'-phosphate. dITP + H2O <=> 2'-Deoxyinosine 5'-phosphate + Diphosphate (R03531, EC 3.6.1.66). Catalysed by XTP/dITP diphosphohydrolase: NITMOv2_2362.
- 2',3'-Cyclic AMP => 3'-AMP. 2',3'-Cyclic AMP + H2O <=> 3'-AMP (R03537, EC 3.1.4.16). Catalysed by 2',3'-cyclic-nucleotide 2'-phosphodiesterase: NITMOv2_4169.
- 3'-AMP => Adenosine. 3'-AMP + H2O <=> Adenosine + Orthophosphate (R01562, EC 3.1.3.6). Catalysed by 5'/3'-nucleotidase: surE.
- 2',3'-Cyclic GMP => Guanosine 3'-phosphate. 2',3'-Cyclic GMP + H2O <=> Guanosine 3'-phosphate (R05135, EC 3.1.4.16). Catalysed by 2',3'-cyclic-nucleotide 2'-phosphodiesterase: NITMOv2_4169.
- Guanosine 3'-phosphate => Guanosine. Guanosine 3'-phosphate + H2O <=> Guanosine + Orthophosphate (R02148, EC 3.1.3.6). Catalysed by 5'/3'-nucleotidase: surE.
- Sulfate => Adenylyl sulfate. ATP + Sulfate <=> Diphosphate + Adenylyl sulfate (R00529, EC 2.7.7.4). Catalysed by bifunctional enzyme CysN/CysC: cysNC (NITMOv2_0338); sulfate adenylyltransferase subunit 2: cysD (NITMOv2_0337), cysD (NITMOv2_2964), cysD (NITMOv2_3281).
- Adenylyl sulfate => 3'-Phosphoadenylyl sulfate. ATP + Adenylyl sulfate <=> ADP + 3'-Phosphoadenylyl sulfate (R00509, EC 2.7.1.25). Catalysed by adenylylsulfate kinase: cysC (NITMOv2_3842); bifunctional enzyme CysN/CysC: cysNC.
- Adenylyl sulfate => P1,P4-Bis(5'-adenosyl)tetraphosphate. Adenylyl sulfate + ATP <=> Sulfate + P1,P4-Bis(5'-adenosyl)tetraphosphate (R01618, EC 2.7.7.53). Catalysed by sulfate adenylyltransferase (ADP) / ATP adenylyltransferase: NITMOv2_1952.

Name of this pathway: Purine metabolism - Nitrospira moscoviensis
KEGG pathway nmv00230
Class: Metabolism > Nucleotide metabolism

Modules complete in this genome
- De novo purine biosynthesis, PRPP + glutamine => IMP (M00048)
- Adenine ribonucleotide biosynthesis, IMP => ADP,ATP (M00049)
- Guanine ribonucleotide biosynthesis, IMP => GDP,GTP (M00050)
- PRPP biosynthesis, ribose-5P => PRPP (M00005)
